Multi-process regulation > G-protein-dependent signalling > heterotrimeric G-protein complex > component beta
Aquilegia oxysepala, MapMan bin assignment (PLAZA 5.0)

Identifier: 27.9.2.3
Parent bin: Multi-process regulation > G-protein-dependent signalling > heterotrimeric G-protein complex

Genes assigned to this bin (3):
- Aqoxy6G01089
- Aqoxy5G01652
- Aqoxy2G01755
